Organism: Colletotrichum salicis. Proteins placed by automatic annotation (unreviewed entries).

Member. Genes: CSAL01_09600 (A0A135UJ22)
  ATP + H2O = ADP + phosphate + H(+) [RHEA:13065]
Other members. Genes: MEF1 (CSAL01_13173, A0A135UHG3)

Pathway: polypeptide chain elongation (protein biosynthesis) in Colletotrichum salicis.
